A KEGG organism pathway
Organism: Nocardia tengchongensis (Prokaryotes > Bacteria > Actinomycetota > Nocardia)
The steps and any description are KEGG's general ones. This genome's genes are matched to them by orthology.

Reactions:
  2-Hydroxy-5-methyl-1-naphthoate => 2,7-Dihydroxy-5-methyl-1-naphthoate. 2-Hydroxy-5-methyl-1-naphthoate + 2 Reduced ferredoxin + 2 H+ + Oxygen <=> 2,7-Dihydroxy-5-methyl-1-naphthoate + 2 Oxidized ferredoxin + H2O (R10796, EC 1.14.15.31). Catalysed by 2-hydroxy-5-methyl-1-naphthoate 7-hydroxylase: KHQ06_14085, KHQ06_15520, KHQ06_27165.

Other genes on the map:
  KHQ06_09925: alpha/beta fold hydrolase [K21159]
  KHQ06_20110: epoxide hydrolase [K21159]
  KHQ06_22090: epoxide hydrolase [K21159]
  KHQ06_25505: epoxide hydrolase N-terminal domain-containing protein [K21159]
  KHQ06_29000: epoxide hydrolase [K21159]

Name of this pathway: Biosynthesis of enediyne antibiotics - Nocardia tengchongensis
KEGG pathway ntc01059
Class: Metabolism > Metabolism of terpenoids and polyketides

Enediyne natural products are potent antitumor antibiotics produced by a variety of Actinomycetes. Enediyne has a unique structure consisting of three building blocks: aromatic, sugar and enediyne core. The enediyne core contains two acetylenic groups conjugated to a double bond in a 9- or 10-membered ring, and it is synthesized by an iterative type I polyketide synthase and other tailoring proteins. The 10-membered enediyne such as calicheamicin also contains an allylic trisulfide group, which acts as a trigger for diradical formation. This diagram shows the biosynthesis of C-1027, maduropeptin, neocarzinostatin, kedarcidin and calicheamicin. Some aromatic moieties are synthesized via iterative type I polyketide synthases, and others are derived from chorismate and aromatic amino acids such as tyrosine and azatyrosine. Finally, the aromatic and sugar building blocks are attached to the enediyne core by acyltransferases, condensation enzymes and glucosyltransferases.
